Organism: Gimesia algae. Proteins placed by automatic annotation (unreviewed entries).

Sub-pathway: IMP from hypoxanthine
Step 1 of 1: hypoxanthine phosphoribosyltransferase (EC 2.4.2.8). Genes: hpt (Pan161_00050, A0A517V5V8)
  GMP + diphosphate = guanine + 5-phospho-alpha-D-ribose 1-diphosphate [RHEA:25424]
  IMP + diphosphate = hypoxanthine + 5-phospho-alpha-D-ribose 1-diphosphate [RHEA:17973]

Pathway: IMP biosynthesis via salvage pathway (purine metabolism) in Gimesia algae.
